# Xylene degradation - Hyphomonas neptunium
KEGG pathway hne00622
Organism: Hyphomonas neptunium (Prokaryotes > Bacteria > Alphaproteobacteria > Hyphomonas)
Genes are placed on KEGG's reference pathway by orthology. The organism may not use every step.
Class: Metabolism > Xenobiotics biodegradation and metabolism

[Reactions]
4-Methylbenzyl alcohol => p-Tolualdehyde. 4-Methylbenzyl alcohol + NAD+ <=> p-Tolualdehyde + NADH + H+ (R05282, EC 1.1.1.90). Catalysed by aryl-alcohol dehydrogenase: HNE_1493, HNE_2119.
2-Methylbenzyl alcohol => 2-Methylbenzaldehyde. 2-Methylbenzyl alcohol + NAD+ <=> 2-Methylbenzaldehyde + NADH + H+ (R05348, EC 1.1.1.90). Catalysed by aryl-alcohol dehydrogenase: HNE_1493, HNE_2119.
3-Methylbenzyl alcohol => 3-Methylbenzaldehyde. 3-Methylbenzyl alcohol + NAD+ <=> 3-Methylbenzaldehyde + NADH + H+ (R05347, EC 1.1.1.90). Catalysed by aryl-alcohol dehydrogenase: HNE_1493, HNE_2119.
